Pathway: Streptomycin biosynthesis - Paracoccus homiensis
KEGG pathway phoi00521
Organism: Paracoccus homiensis (Prokaryotes > Bacteria > Alphaproteobacteria > Paracoccus)
Projected from a reference pathway through KEGG orthologs, so not all of it need apply to this organism.
Only part of this genome's gene assignments is listed here.
Class: Metabolism > Biosynthesis of other secondary metabolites

dTDP-L-Rha biosynthesis, Glc-1P => dTDP-L-Rha (module M00793, complete in this genome)
1. D-Glucose 1-phosphate => dTDP-glucose. Reaction R02328.
2. dTDP-glucose => dTDP-4-oxo-6-deoxy-D-glucose. dTDP-glucose <=> dTDP-4-oxo-6-deoxy-D-glucose + H2O (R06513, EC 4.2.1.46). Catalysed by dTDP-glucose 4,6-dehydratase: rfbB (ACLISE_00730).
3. dTDP-4-oxo-6-deoxy-D-glucose => dTDP-4-dehydro-beta-L-rhamnose. Reaction R06514.
4. dTDP-4-dehydro-beta-L-rhamnose => dTDP-L-rhamnose. dTDP-L-rhamnose + NADP+ <=> dTDP-4-dehydro-beta-L-rhamnose + NADPH + H+ (R02777, EC 1.1.1.133). Catalysed by dTDP-4-dehydrorhamnose reductase: rfbD (ACLISE_00735).

Further reactions
myo-Inositol => 2,4,6/3,5-Pentahydroxycyclohexanone. myo-Inositol + NAD+ <=> 2,4,6/3,5-Pentahydroxycyclohexanone + NADH + H+ (R01183, EC 1.1.1.18). Catalysed by myo-inositol 2-dehydrogenase / D-chiro-inositol 1-dehydrogenase: iolG (ACLISE_15265).

Modules complete in this genome
dTDP-L-Rha biosynthesis, Glc-1P => dTDP-L-Rha (M00793)
